# Biotin metabolism - Olleya sp. Bg11-27
KEGG pathway oll00780
Organism: Olleya sp. Bg11-27 (Prokaryotes > Bacteria > Bacteroidota > Olleya)
Projected from a reference pathway through KEGG orthologs, so not all of it need apply to this organism.
Class: Metabolism > Metabolism of cofactors and vitamins

Biotin (vitamin H or vitamin B7) is the essential cofactor of biotin-dependent carboxylases, such as pyruvate carboxylase and acetyl-CoA carboxylase. Mammals cannot synthesize biotin, while in bacteria, fungi, and plants it is synthesized from pimelate thioester through different pathways. In E. coli and many organisms, pimelate thioester is derived from malonyl-ACP. The pathway starts with the methylation to malonyl-ACP methyl ester, followed by the fatty acid chain elongation cycle to form pimeloyl-ACP methyl ester, which is then demethylated to form pimeloyl-ACP. Pimeloyl-ACP is converted to biotin through the final four steps in the biotin bicyclic ring assembly, which are conserved among biotin-producing organisms. In B. subtilis, biotin is derived from pimeloyl-ACP formed by oxidative cleavage of long-chain acyl-ACPs. Some bacteria synthesize biotin from pimeloyl-CoA derived from pimelate. Biotin is covalently attached to biotin-dependent carboxylase by biotin protein ligase, also known as holocarboxylase synthase in mammals, to form an active holocarboxylase. After degradation of the biotinylated carboxylase into biocytin, it is further degraded by biotinidase to release free biotin, which is recycled in holocarboxylase synthesis. Biotin is catabolized by beta-oxidation of the valeric acid side chain or oxidation of sulfur in the heterocyclic ring.

## Pimeloyl-ACP biosynthesis, BioC-BioH pathway, malonyl-ACP => pimeloyl-ACP (module M00572, partly present)
1) Malonyl-[acyl-carrier protein] => Malonyl-[acp] methyl ester. Reaction R09543. No gene is listed for this step.
2) Malonyl-[acp] methyl ester => 3-Ketoglutaryl-[acp] methyl ester. Malonyl-[acp] methyl ester + Malonyl-[acyl-carrier protein] <=> 3-Ketoglutaryl-[acp] methyl ester + CO2 + Acyl-carrier protein (R10115, EC 2.3.1.179, 2.3.1.41). Catalysed by 3-oxoacyl-[acyl-carrier-protein] synthase I: CW732_02580; 3-oxoacyl-[acyl-carrier-protein] synthase II: fabF (CW732_02265).
3) 3-Ketoglutaryl-[acp] methyl ester => 3-Hydroxyglutaryl-[acp] methyl ester. 3-Ketoglutaryl-[acp] methyl ester + NADPH + H+ <=> 3-Hydroxyglutaryl-[acp] methyl ester + NADP+ (R10116, EC 1.1.1.100). Catalysed by 3-oxoacyl-[acyl-carrier protein] reductase: CW732_05835, CW732_06475, CW732_07050, CW732_10095, fabG (CW732_13470), CW732_19180.
4) 3-Hydroxyglutaryl-[acp] methyl ester => Enoylglutaryl-[acp] methyl ester. 3-Hydroxyglutaryl-[acp] methyl ester <=> Enoylglutaryl-[acp] methyl ester + H2O (R10117, EC 4.2.1.59). Catalysed by 3-hydroxyacyl-[acyl-carrier-protein] dehydratase: CW732_02585.
5) Enoylglutaryl-[acp] methyl ester => Glutaryl-[acp] methyl ester. Enoylglutaryl-[acp] methyl ester + NADPH + H+ <=> Glutaryl-[acp] methyl ester + NADP+ (R10118, EC 1.3.1.10). Catalysed by enoyl-[acyl-carrier protein] reductase I: CW732_10415.
6) Glutaryl-[acp] methyl ester => 3-Ketopimeloyl-[acp] methyl ester. Glutaryl-[acp] methyl ester + Malonyl-[acyl-carrier protein] <=> 3-Ketopimeloyl-[acp] methyl ester + CO2 + Acyl-carrier protein (R10119, EC 2.3.1.179, 2.3.1.41). Catalysed by 3-oxoacyl-[acyl-carrier-protein] synthase I: CW732_02580; 3-oxoacyl-[acyl-carrier-protein] synthase II: fabF.
7) 3-Ketopimeloyl-[acp] methyl ester => 3-Hydroxypimeloyl-[acp] methyl ester. 3-Ketopimeloyl-[acp] methyl ester + NADPH + H+ <=> 3-Hydroxypimeloyl-[acp] methyl ester + NADP+ (R10120, EC 1.1.1.100). Catalysed by 3-oxoacyl-[acyl-carrier protein] reductase: CW732_05835, CW732_06475, CW732_07050, CW732_10095, fabG, CW732_19180.
8) 3-Hydroxypimeloyl-[acp] methyl ester => Enoylpimeloyl-[acp] methyl ester. 3-Hydroxypimeloyl-[acp] methyl ester <=> Enoylpimeloyl-[acp] methyl ester + H2O (R10121, EC 4.2.1.59). Catalysed by 3-hydroxyacyl-[acyl-carrier-protein] dehydratase: CW732_02585.
9) Enoylpimeloyl-[acp] methyl ester => Pimeloyl-[acyl-carrier protein] methyl ester. Enoylpimeloyl-[acp] methyl ester + NADPH + H+ <=> Pimeloyl-[acyl-carrier protein] methyl ester + NADP+ (R10122, EC 1.3.1.10). Catalysed by enoyl-[acyl-carrier protein] reductase I: CW732_10415.
10) Pimeloyl-[acyl-carrier protein] methyl ester => Pimeloyl-[acyl-carrier protein]. Reaction R09725. No gene is listed for this step.

## Further reactions
  Biotin => Biotinyl-5'-AMP. ATP + Biotin <=> Diphosphate + Biotinyl-5'-AMP (R01074, EC 6.3.4.15). Catalysed by BirA family transcriptional regulator, biotin operon repressor / biotin---[acetyl-CoA-carboxylase] ligase: CW732_18990.
  Biotinyl-5'-AMP => Holo-[carboxylase]. Biotinyl-5'-AMP + Apo-[carboxylase] <=> AMP + Holo-[carboxylase] (R05145, EC 6.3.4.15). Catalysed by BirA family transcriptional regulator, biotin operon repressor / biotin---[acetyl-CoA-carboxylase] ligase: CW732_18990.
